MapMan bin: Nucleotide metabolism > pyrimidines > de novo biosynthesis > dihydroorotate dehydrogenase
Species: Punica granatum
Database: MapMan bin assignment (PLAZA 5.0)
Identifier: 6.2.1.4
Parent bin: Nucleotide metabolism > pyrimidines > de novo biosynthesis

Genes assigned to this bin (1):
- PGR142G2596
